Galactose metabolism - Pseudodesulfovibrio profundus
KEGG pathway pprf00052
Organism: Pseudodesulfovibrio profundus (Prokaryotes > Bacteria > Thermodesulfobacteriota > Pseudodesulfovibrio)
The steps and any description are KEGG's general ones. This genome's genes are matched to them by orthology.
Class: Metabolism > Carbohydrate metabolism

Galactose degradation, Leloir pathway, galactose => alpha-D-glucose-1P (module M00632, complete in this genome):
1. D-Galactose <=> alpha-D-Galactose (R10619, EC 5.1.3.3). Catalysed by aldose 1-epimerase: Galm (DPRO_2752).
2. alpha-D-Galactose => alpha-D-Galactose 1-phosphate. ATP + alpha-D-Galactose <=> ADP + alpha-D-Galactose 1-phosphate (R01092, EC 2.7.1.6). Catalysed by galactokinase: DPRO_2750.
3. alpha-D-Galactose 1-phosphate + UDP-glucose <=> UDP-alpha-D-galactose + D-Glucose 1-phosphate. UDP-glucose + alpha-D-Galactose 1-phosphate <=> D-Glucose 1-phosphate + UDP-alpha-D-galactose (R00955, EC 2.7.7.12). Catalysed by UDPglucose--hexose-1-phosphate uridylyltransferase: galT (DPRO_2749).
4. UDP-alpha-D-galactose <=> UDP-glucose. UDP-glucose <=> UDP-alpha-D-galactose (R00291, EC 5.1.3.2). Catalysed by UDP-glucose 4-epimerase: galE (DPRO_1333), DPRO_1525.

Further reactions:
  D-Tagatose 6-phosphate <=> D-Tagatose 1,6-bisphosphate. D-Tagatose 6-phosphate + ATP <=> D-Tagatose 1,6-bisphosphate + ADP (R03236, EC 2.7.1.11). Catalysed by 6-phosphofructokinase 1: pfkA (DPRO_1950), pfkA (DPRO_2410).
  D-Tagatose 6-phosphate <=> D-Tagatose 1,6-bisphosphate. CTP + D-Tagatose 6-phosphate <=> CDP + D-Tagatose 1,6-bisphosphate (R03237, EC 2.7.1.11). Catalysed by 6-phosphofructokinase 1: pfkA.
  D-Tagatose 6-phosphate <=> D-Tagatose 1,6-bisphosphate. UTP + D-Tagatose 6-phosphate <=> UDP + D-Tagatose 1,6-bisphosphate (R03238, EC 2.7.1.11). Catalysed by 6-phosphofructokinase 1: pfkA.
  D-Tagatose 6-phosphate <=> D-Tagatose 1,6-bisphosphate. ITP + D-Tagatose 6-phosphate <=> IDP + D-Tagatose 1,6-bisphosphate (R03239, EC 2.7.1.11). Catalysed by 6-phosphofructokinase 1: pfkA.
  alpha-D-Glucose <=> alpha-D-Glucose 6-phosphate. ATP + alpha-D-Glucose <=> ADP + alpha-D-Glucose 6-phosphate (R01786, EC 2.7.1.2). Catalysed by glucokinase: DPRO_0267.
  D-Glucose 1-phosphate <=> UDP-glucose. UTP + D-Glucose 1-phosphate <=> Diphosphate + UDP-glucose (R00289, EC 2.7.7.9). Catalysed by UTP--glucose-1-phosphate uridylyltransferase: gtaB (DPRO_1185).
  D-Glucose 1-phosphate <=> alpha-D-Glucose 6-phosphate (R00959, EC 5.4.2.2). Catalysed by phosphoglucomutase: pgm (DPRO_2973); phosphomannomutase / phosphoglucomutase: algC (DPRO_2262).

Compounds on the reference map, across all species:
UDP-glucose; D-Glucose; UDP-alpha-D-galactose; D-Fructose 6-phosphate; Sucrose; D-Fructose; D-Glucose 1-phosphate; Glycerone phosphate; Glycerol; D-Glyceraldehyde 3-phosphate; D-Galactose; myo-Inositol; D-Mannose; Lactose; alpha-D-Glucose; alpha-D-Galactose 1-phosphate; Raffinose; D-Glyceraldehyde; alpha-D-Glucose 6-phosphate; D-Sorbitol; D-Tagatose; D-Galactonate; alpha-D-Galactose; D-Tagatose 6-phosphate; D-Galactose 6-phosphate; N-Acetyl-D-galactosamine; 2-Dehydro-3-deoxy-D-galactonate; alpha-D-Galactosyl-(1->3)-1D-myo-inositol; 2-Dehydro-3-deoxy-6-phospho-D-galactonate; Stachyose; Galactitol; D-Galactosamine; D-Galactono-1,5-lactone; D-Galactono-1,4-lactone; UDP-alpha-D-galactofuranose; D-Tagatose 1,6-bisphosphate; Lactose 6'-phosphate; Melibiitol; Epimelibiose; 3-beta-D-Galactosyl-sn-glycerol; Melibiose; D-Gal alpha 1->6D-Gal alpha 1->6D-Glucose; Galactan; Galactitol 1-phosphate; N-Acetyl-D-galactosamine 6-phosphate; D-Galactosamine 6-phosphate

Modules complete in this genome:
  Galactose degradation, Leloir pathway, galactose => alpha-D-glucose-1P (M00632)
  UDP-Gal biosynthesis, Gal => UDP-Gal (M00554)
  UDP-Galf biosynthesis, UDP-Glc => UDP-Galf (M01004)

Related pathways:
  Glycolysis / Gluconeogenesis; Pentose phosphate pathway; Pentose and glucuronate interconversions; Fructose and mannose metabolism; Amino sugar and nucleotide sugar metabolism
